Sulfur relay system - Curtobacterium poinsettiae
KEGG pathway cpon04122
Organism: Curtobacterium poinsettiae (Prokaryotes > Bacteria > Actinomycetota > Curtobacterium)
The steps and any description are KEGG's general ones. This genome's genes are matched to them by orthology.
Only part of this genome's gene assignments is listed here.
Class: Genetic Information Processing > Folding, sorting and degradation

Ubiquitin and ubiquitin-like proteins (Ubls) are signalling messengers that control many cellular functions, such as cell proliferation, apoptosis, and DNA repair. It is suggested that Ub-protein modification evolved from prokaryotic sulfurtransfer systems. Molybdenum cofactor (Moco) and thiamin are sulfur-containing cofactors whose biosynthesis includes a key sulfur transfer step that uses unique sulfur carrier proteins, MoaD and ThiS. Ubiquitin, MoaD, and ThiS are all structurally related proteins whose C-termini are activated through adenylation by homologous E1-like enzymes. s2T biosynthesis may share similar chemistry with Moco and thiamin synthesis. In Saccharomyces cerevisiae, Urm1 and Uba4 function as part of a ubl protein conjugation system, though they have sequence homology to bacterial sulfur-transfer enzymes and the ability to function in sulfur transfer.

## Genes
* moaC (N8D78_05830): cyclic pyranopterin monophosphate synthase [K03637; EC 4.6.1.17]
* moaA (N8D78_16145): GTP 3',8-cyclase [K03639; EC 4.1.99.22]
* N8D78_14900: cysteine desulfurase [K04487; EC 2.8.1.7]
